EMBL GEMs Williamsia muralis NBRC 105860: Glyoxylate Metabolism
Organism: Williamsia muralis NBRC 105860
4 reactions and 3 genes.
The model file names no subsystems; reactions are grouped by the subsystem or pathway that their identifiers have in BiGG, VMH, KEGG or MetaCyc, so a group may be only a fragment of its pathway.

- ATP + (R)-Glycerate → 3-Phospho-D-glycerate + ADP + H+ in the cytosol. Glycerate kinase (EC 2.7.1.31), encoded by WP_062795972.1 or WP_062799868.1.
- Glyoxylate + H+ + NADH → Glycolate + NAD+ in the cytosol. Glycolate dehydrogenase (NAD) (EC 1.1.1.79), encoded by WP_084248520.1.
- Glyoxylate + H+ + NADPH → Glycolate + NADP+ in the cytosol. Glycolate dehydrogenase (NADP) (EC 1.1.1.79), encoded by WP_084248520.1.
- ATP + CoA + Oxalate → AMP + Oxalyl-CoA + Diphosphate in the cytosol. OXACOAL (EC 6.2.1.8), no gene assigned.

Genes: WP_062795972.1, WP_062799868.1, WP_084248520.1